FMN biosynthesis in Hymenobacter wooponensis

Class: Cofactor biosynthesis. Proteins placed by automatic annotation (unreviewed entries).

Sub-pathway: FMN from riboflavin (ATP route)
Step 1 of 1: riboflavin kinase (EC 2.7.1.26); FAD synthase (EC 2.7.7.2). Genes: EU557_17970 (A0A4Z0MGJ2)
  riboflavin + ATP = FMN + ADP + H(+) [RHEA:14357]
  FMN + ATP + H(+) = FAD + diphosphate [RHEA:17237]
